KBase model GCF_001412615.1: Streptomycin biosynthesis
Organism: Pyrodictium delaneyi
5 reactions and 1 gene.
The model file names no subsystems; reactions are grouped by the subsystem or pathway that their identifiers have in BiGG, VMH, KEGG or MetaCyc, so a group may be only a fragment of its pathway.

- H2O + Inositol 3-phosphate => Phosphate + L-Inositol in the cytosol. 1D-myo-Inositol 3-phosphate phosphohydrolase (EC 3.1.3.25), encoded by Pyrde_RS06655. KEGG R01187.
- Glucose-1-phosphate + TTP => PPi + dTDPglucose in the cytosol. dTTP:alpha-D-glucose-1-phosphate thymidylyltransferase (EC 2.7.7.24), no gene assigned. KEGG R02328.
- dTDPglucose => H2O + dTDP-4-oxo-6-deoxy-D-glucose in the cytosol. dTDPglucose 4,6-hydro-lyase (EC 4.2.1.46), no gene assigned. KEGG R06513.
- dTDP-4-oxo-6-deoxy-D-glucose => dTDP-4-oxo-L-rhamnose in the cytosol. dTDP-4-dehydro-6-deoxy-D-glucose 3,5-epimerase (EC 5.1.3.13), no gene assigned. KEGG R06514.
- NADPH + H+ + dTDP-4-oxo-L-rhamnose => NADP + dTDP-rhamnose in the cytosol. dTDP-6-deoxy-L-mannose:NADP+ 4-oxidoreductase (EC 1.1.1.133), no gene assigned. KEGG R02777.